EMBL GEMs Actinoplanes rectilineatus NRRL B 16090: Transport, Outer Membrane
Organism: Actinoplanes rectilineatus NRRL B 16090
13 reactions and 2 genes.
The model file names no subsystems; reactions are grouped by the subsystem or pathway that their identifiers have in BiGG, VMH, KEGG or MetaCyc, so a group may be only a fragment of its pathway.

1. 3-methylbutanoic acid transport via diffusion (extracellular to periplasm) (3MBtex)
   3-Methylbutanoic acid [extracellular space] <=> 3-Methylbutanoic acid [periplasm]
   Genes: WP_083449145.1

2. 4-Hydroxybenzoate transport (extracellular) (4HBZtex)
   4-Hydroxybenzoate [extracellular space] <=> 4-Hydroxybenzoate [periplasm]
   Genes: WP_083449145.1

3. Arsenate transporter (extracellular to periplasm) (ASO4tex)
   Arsenate [extracellular space] <=> Arsenate [periplasm]
   Genes: WP_083449145.1

4. Benzyl alcohol transport via diffusion (extraorganism to periplasm) (BZALCtex)
   Benzyl alcohol [periplasm] <=> Benzyl alcohol [extracellular space]
   Genes: WP_083449145.1

5. Catechol transport via diffusion  extracellular to periplasm (CATECHOLtex)
   Catechol [extracellular space] <=> Catechol [periplasm]

6. Guanine transport via diffusion (extracellular to periplasm) (GUAtex)
   Guanine [extracellular space] <=> Guanine [periplasm]
   Genes: WP_083449145.1

7. 4-hydroxyphenylacetate transport via diffusion (extracellular to periplasm) (HPAtex)
   4-Hydroxyphenylacetate [extracellular space] <=> 4-Hydroxyphenylacetate [periplasm]
   Genes: WP_045744265.1

8. L-cysteate transport via ABC system  (extracellular to periplasm) (LCYSTtex)
   L-Cysteate [extracellular space] <=> L-Cysteate [periplasm]
   Genes: WP_083449145.1

9. Oxalate:Formate antiporter (extracellular to periplasm) (OXFOtex)
   Oxalate [extracellular space] <=> Oxalate [periplasm]
   Genes: WP_083449145.1

10. Protoheme transport irreversible out via diffusion (periplasm to extracellular) (PHEMEtiex)
   Protoheme [periplasm] => Protoheme [extracellular space]

11. Propanol transport via diffusion (extracellular to periplasm) (PPOHtex)
   1-Propanol [extracellular space] <=> 1-Propanol [periplasm]
   Genes: WP_083449145.1

12. Toluene  outer membrane porin transport (TOLtex)
   Toluene [extracellular space] <=> Toluene [periplasm]
   Genes: WP_083449145.1

13. Tetradecenoate transport via facilitated irreversible diffusion (extracellular to periplasm) (TTDCEAtexi)
   Tetradecenoate (n-C14:1) [extracellular space] => Tetradecenoate (n-C14:1) [periplasm]

Genes: WP_083449145.1, WP_045744265.1